Pathway: Glycine, serine and threonine metabolism - Picrophilus oshimae
KEGG pathway pto00260
Organism: Picrophilus oshimae (Prokaryotes > Archaea > Thermoplasmatota > Picrophilus)
Genes are placed on KEGG's reference pathway by orthology. The organism may not use every step.
Class: Metabolism > Amino acid metabolism

Threonine biosynthesis, aspartate => homoserine => threonine (module M00018, complete in this genome):
(1) L-Aspartate => 4-Phospho-L-aspartate. ATP + L-Aspartate <=> ADP + 4-Phospho-L-aspartate (R00480, EC 2.7.2.4). Catalysed by aspartate kinase: PTO1368.
(2) 4-Phospho-L-aspartate => L-Aspartate 4-semialdehyde. L-Aspartate 4-semialdehyde + Orthophosphate + NADP+ <=> 4-Phospho-L-aspartate + NADPH + H+ (R02291, EC 1.2.1.11). Catalysed by aspartate-semialdehyde dehydrogenase: PTO1367.
(3) L-Aspartate 4-semialdehyde <=> L-Homoserine. L-Homoserine + NAD+ <=> L-Aspartate 4-semialdehyde + NADH + H+ (R01773, EC 1.1.1.3). Catalysed by homoserine dehydrogenase: PTO1417. Alternatively: L-Homoserine + NADP+ <=> L-Aspartate 4-semialdehyde + NADPH + H+ (R01775, EC 1.1.1.3). Catalysed by homoserine dehydrogenase: PTO1417.
(4) L-Homoserine => O-Phospho-L-homoserine. ATP + L-Homoserine <=> ADP + O-Phospho-L-homoserine (R01771, EC 2.7.1.39). Catalysed by homoserine kinase: PTO0476.
(5) O-Phospho-L-homoserine => L-Threonine. O-Phospho-L-homoserine + H2O <=> L-Threonine + Orthophosphate (R01466, EC 4.2.3.1). Catalysed by threonine synthase: PTO0564, PTO0418, PTO1040.

Glycine cleavage system (module M00621, complete in this genome):
(1) Glycine + Lipoylprotein <=> [Protein]-S8-aminomethyldihydrolipoyllysine + CO2 (R03425, EC 1.4.4.2). Catalysed by glycine cleavage system P protein (glycine dehydrogenase) subunit 1: PTO1170; glycine cleavage system P protein (glycine dehydrogenase) subunit 2: PTO1171.
(2) [Protein]-S8-aminomethyldihydrolipoyllysine + Tetrahydrofolate <=> Dihydrolipoylprotein + 5,10-Methylenetetrahydrofolate + Ammonia (R04125, EC 2.1.2.10). Catalysed by glycine cleavage system T protein (aminomethyltransferase): PTO0503.
(3) Dihydrolipoylprotein => Lipoylprotein. Dihydrolipoylprotein + NAD+ <=> Lipoylprotein + NADH + H+ (R03815, EC 1.8.1.4). Catalysed by dihydrolipoyl dehydrogenase: PTO0887, PTO0546.
(4) From the substrate of step 2: Glycine + Tetrahydrofolate => Ammonia + 5,10-Methylenetetrahydrofolate. Glycine + Tetrahydrofolate + NAD+ <=> 5,10-Methylenetetrahydrofolate + Ammonia + CO2 + NADH + H+ (R01221, EC 1.4.1.27). Catalysed by glycine cleavage system P protein (glycine dehydrogenase) subunit 1: PTO1170; glycine cleavage system P protein (glycine dehydrogenase) subunit 2: PTO1171; dihydrolipoyl dehydrogenase: PTO0887, PTO0546; glycine cleavage system T protein (aminomethyltransferase): PTO0503; glycine cleavage system H protein: PTO0624.

Serine biosynthesis, glycerate-3P => serine (module M00020, partly present):
(1) 3-Phospho-D-glycerate <=> 3-Phosphonooxypyruvate. 3-Phospho-D-glycerate + NAD+ <=> 3-Phosphonooxypyruvate + NADH + H+ (R01513, EC 1.1.1.95). Catalysed by D-3-phosphoglycerate dehydrogenase / 2-oxoglutarate reductase: PTO0372.
(2) 3-Phosphonooxypyruvate <=> O-Phospho-L-serine. Reaction R04173. No gene is listed for this step.
(3) O-Phospho-L-serine => L-Serine. O-Phospho-L-serine + H2O <=> L-Serine + Orthophosphate (R00582, EC 3.1.3.3). Catalysed by phosphoserine phosphatase: PTO1365.

Further reactions:
Glycine <=> L-Serine. 5,10-Methylenetetrahydrofolate + Glycine + H2O <=> Tetrahydrofolate + L-Serine (R00945, EC 2.1.2.1). Catalysed by glycine hydroxymethyltransferase: PTO0611, PTO0858.
L-Serine => Pyruvate. L-Serine <=> Pyruvate + Ammonia (R00220, EC 4.3.1.19). Catalysed by threonine dehydratase: PTO0238.
L-Threonine => 2-Oxobutanoate. L-Threonine <=> 2-Oxobutanoate + Ammonia (R00996, EC 4.3.1.19). Catalysed by threonine dehydratase: PTO0238.
L-Serine => L-Tryptophan. L-Serine + Indoleglycerol phosphate <=> L-Tryptophan + D-Glyceraldehyde 3-phosphate + H2O (R02722, EC 4.2.1.20). Catalysed by tryptophan synthase alpha chain: PTO0345; tryptophan synthase beta chain: PTO0141; tryptophan synthase beta chain: PTO0346.
D-Glycerate => 2-Phospho-D-glycerate. D-Glycerate + ATP <=> 2-Phospho-D-glycerate + ADP (R08572, EC 2.7.1.165). Catalysed by glycerate 2-kinase: PTO1442.
2-Phospho-D-glycerate <=> 3-Phospho-D-glycerate (R01518, EC 5.4.2.11, 5.4.2.12). Catalysed by 2,3-bisphosphoglycerate-dependent phosphoglycerate mutase: PTO1446, PTO1423; 2,3-bisphosphoglycerate-independent phosphoglycerate mutase: PTO1271.

Modules complete in this genome:
Threonine biosynthesis, aspartate => homoserine => threonine (M00018)
Glycine cleavage system (M00621)
